Staphylococcus capitis subsp. urealyticus Sc1365750
===================================================

Carbohydrate-active enzymes of this genome, by CAZy family (locus or protein name [GenBank protein]).
Taxonomy ID: 74703
Lineage: cellular organisms; Bacteria; Bacillati; Bacillota; Bacilli; Caryophanales; Staphylococcaceae; Staphylococcus; Staphylococcus capitis
Glycoside Hydrolases (GH) in 13 proteins; GlycosylTransferases (GT) in 23 proteins; Carbohydrate Esterases (CE) in 2 proteins; Carbohydrate-Binding Modules (CBM) in 4 proteins

GH1 (1): V6C77_03675 (LacG) [XCW31424.1]
GH13 (1): V6C77_06690 [XCW29633.1]
GH25 (1): V6C77_12385 [XCW30683.1]
GH32 (1): V6C77_04440 [XCW31560.1]
GH73 (5): V6C77_09220 [XCW30108.1]; V6C77_03175 [XCW31327.1]; V6C77_01260 [XCW30964.1]; V6C77_09390 [XCW31924.1]; V6C77_05445 [XCW31713.1]
GH170 (1): V6C77_03130 [XCW31320.1]
GHnc (3): V6C77_04170 (fragment) [XCW31512.1]; V6C77_08450 [XCW29958.1]; V6C77_02565 (fragment) [XCW31214.1]
GT2 (6): V6C77_01030 (IcaA) [XCW30920.1]; V6C77_10735 [XCW30389.1]; V6C77_01925 [XCW31089.1]; V6C77_02835 [XCW31265.1]; V6C77_11040 [XCW30447.1]; V6C77_02335 [XCW31168.1]
GT4 (6): V6C77_01135 (GtfA) [XCW30939.1]; V6C77_06895 (BshA) [XCW29673.1]; V6C77_02855 [XCW31269.1]; V6C77_11445 [XCW30524.1]; V6C77_12065 [XCW30621.1]; V6C77_00525 (GtfA) [XCW30826.1]
GT8 (2): V6C77_01140 (GtfB) [XCW30940.1]; V6C77_00530 (GtfB) [XCW30827.1]
GT26 (1): V6C77_11070 (TarA) [XCW30452.1]
GT28 (2): V6C77_07065 [XCW29706.1]; V6C77_09735 [XCW30201.1]
GT51 (3): V6C77_06935 [XCW29681.1]; V6C77_04935 (SgtB) [XCW31655.1]; V6C77_05640 [XCW31752.1]
GT119 (2): V6C77_04225 [XCW31523.1]; V6C77_08905 [XCW30046.1]
GTnc (1): V6C77_01950 [XCW31877.1]
CE4 (1): V6C77_01020 (IcaB) [XCW30918.1]
CE9 (1): V6C77_10750 (NagA) [XCW30392.1]
CBM50 (2): V6C77_10490 [XCW30345.1]; V6C77_06795 (EbpS) [XCW29653.1]
CBM50+CBM50 (1): V6C77_10930 [XCW30425.1]
CBM50+CBM50+CBM50 (1): V6C77_12070 [XCW30622.1]